A KEGG organism pathway
Organism: Phytophthora sojae (Eukaryotes > Protists > Stramenopiles > Oomycetes)
The steps and any description are KEGG's general ones. This genome's genes are matched to them by orthology.

[Reaction sequence 1 (genes listed for only part of it)]
1. Acetyl-CoA <=> Acetoacetyl-CoA. 2 Acetyl-CoA <=> CoA + Acetoacetyl-CoA (R00238, EC 2.3.1.9). Catalysed by acetyl-CoA C-acetyltransferase: PHYSODRAFT_557251.
2. Acetoacetyl-CoA + Acetyl-CoA => (S)-3-Hydroxy-3-methylglutaryl-CoA. (S)-3-Hydroxy-3-methylglutaryl-CoA + CoA <=> Acetyl-CoA + H2O + Acetoacetyl-CoA (R01978, EC 2.3.3.10). Catalysed by hydroxymethylglutaryl-CoA synthase: PHYSODRAFT_516045.
3. (S)-3-Hydroxy-3-methylglutaryl-CoA => Acetoacetate + Acetyl-CoA. (S)-3-Hydroxy-3-methylglutaryl-CoA <=> Acetyl-CoA + Acetoacetate (R01360, EC 4.1.3.4). Catalysed by hydroxymethylglutaryl-CoA lyase: PHYSODRAFT_315765.
4. Acetoacetate <=> (R)-3-Hydroxybutanoate. Reaction R01361. No gene is listed for this step.
5. From the product of step 3: Acetoacetate => Acetone. Reaction R01366. No gene is listed for this step.

[Reaction sequence 2 (genes listed for only part of it)]
1. L-Glutamate => 4-Aminobutanoate. L-Glutamate <=> 4-Aminobutanoate + CO2 (R00261, EC 4.1.1.15). Catalysed by glutamate decarboxylase: PHYSODRAFT_353780, PHYSODRAFT_477654, PHYSODRAFT_308494.
2. 4-Aminobutanoate <=> Succinate semialdehyde. 4-Aminobutanoate + 2-Oxoglutarate <=> Succinate semialdehyde + L-Glutamate (R01648, EC 2.6.1.19). Catalysed by 4-aminobutyrate aminotransferase: PHYSODRAFT_260724, PHYSODRAFT_561375; 4-aminobutyrate aminotransferase / (S)-3-amino-2-methylpropionate transaminase: PHYSODRAFT_315701.
3. Succinate semialdehyde => Succinate. Reaction R00713 or R00714. No gene is listed for this step.

[Further reactions]
- Acetoacetate <=> Acetoacetyl-CoA. Succinyl-CoA + Acetoacetate <=> Succinate + Acetoacetyl-CoA (R00410, EC 2.8.3.5). Catalysed by 3-oxoacid CoA-transferase: PHYSODRAFT_350484.
- Pyruvate => (S)-2-Acetolactate. (S)-2-Acetolactate + CO2 <=> 2 Pyruvate (R00226, EC 2.2.1.6). Catalysed by acetolactate synthase I/II/III large subunit: PHYSODRAFT_248814.
- Butanoyl-CoA => Crotonoyl-CoA. Butanoyl-CoA + FAD <=> FADH2 + Crotonoyl-CoA (R01175, EC 1.3.8.1). Catalysed by butyryl-CoA dehydrogenase: PHYSODRAFT_489469.
- Crotonoyl-CoA <=> (S)-3-Hydroxybutanoyl-CoA. (S)-3-Hydroxybutanoyl-CoA <=> Crotonoyl-CoA + H2O (R03026, EC 4.2.1.17). Catalysed by enoyl-CoA hydratase: PHYSODRAFT_285389; enoyl-CoA hydratase / long-chain 3-hydroxyacyl-CoA dehydrogenase: PHYSODRAFT_355849.
- (S)-3-Hydroxybutanoyl-CoA <=> Acetoacetyl-CoA. (S)-3-Hydroxybutanoyl-CoA + NAD+ <=> Acetoacetyl-CoA + NADH + H+ (R01975, EC 1.1.1.35). Catalysed by 3-hydroxyacyl-CoA dehydrogenase: PHYSODRAFT_565338.

[Compounds on the reference map, across all species]
Pyruvate; Acetyl-CoA; L-Glutamate; 2-Oxoglutarate; Succinate; Succinyl-CoA; Fumarate; Methanol; Butanoyl-CoA; Acetoacetate; Acetone; Succinate semialdehyde; Butanoic acid; Acetoacetyl-CoA; 4-Aminobutanoate; (S)-3-Hydroxy-3-methylglutaryl-CoA; (R)-Malate; Diacetyl; (R)-Acetoin; Crotonoyl-CoA; 4-Hydroxybutanoic acid; (R)-3-Hydroxybutanoate; (S)-3-Hydroxybutanoyl-CoA; Maleic acid; Butanal; (S)-Acetoin; Propan-2-ol; Vinylacetyl-CoA; Glutaconyl-1-CoA; Butanoylphosphate; 2-Hydroxyglutarate; (R,R)-Butane-2,3-diol; (S,S)-Butane-2,3-diol; 2-Hydroxyglutaryl-CoA; (R)-3-Hydroxybutanoyl-CoA; (R)-3-((R)-3-Hydroxybutanoyloxy)butanoate; (S)-2-Acetolactate; 1-Butanol; Poly-beta-hydroxybutyrate; 3-Butynoate; 3-Butyn-1-al; 3-Butyn-1-ol; 4-Hydroxybutyryl-CoA; Methyl acetate; meso-2,3-Butanediol; Propane; Butane

The pathway described above: Butanoate metabolism - Phytophthora sojae
KEGG pathway psoj00650
Class: Metabolism > Carbohydrate metabolism

[Related pathways]
- Glycolysis / Gluconeogenesis; Citrate cycle (TCA cycle); Alanine, aspartate and glutamate metabolism; Arginine and proline metabolism; Pyruvate metabolism; Vitamin B6 metabolism
